A KEGG organism pathway
Organism: Chryseobacterium daecheongense (Prokaryotes > Bacteria > Bacteroidota > Chryseobacterium)
Genes are placed on KEGG's reference pathway by orthology. The organism may not use every step.

## Reactions
Taurine => 5-L-Glutamyl-taurine. (5-L-Glutamyl)-peptide + Taurine <=> Peptide + 5-L-Glutamyl-taurine (R01687, EC 2.3.2.2). Catalysed by gamma-glutamyltranspeptidase / glutathione hydrolase: ggt (MUU74_15930).
L-Alanine <=> Pyruvate. L-Alanine + NAD+ + H2O <=> Pyruvate + Ammonia + NADH + H+ (R00396, EC 1.4.1.1). Catalysed by alanine dehydrogenase: MUU74_16860.

This pathway is Taurine and hypotaurine metabolism - Chryseobacterium daecheongense.
KEGG pathway cdae00430
Class: Metabolism > Metabolism of other amino acids
